One subsystem of 1848904.3 (emmamglass/ProbioticsAndWomensHealth), a genome-scale metabolic model of Capnocytophaga stomatis: 6 reactions and 9 genes.
The model file names no subsystems; reactions are grouped by the subsystem or pathway that their identifiers have in BiGG, VMH, KEGG or MetaCyc, so a group may be only a fragment of its pathway.
Gene identifiers with a prefix, such as csto:CGC58_00415, appear to be sequence matches in KEGG and can belong to other species.

reaction | equation | compartment | EC | gene rule | PMID
Undecaprenyl-diphosphate phosphohydrolase | Bactoprenyl diphosphate + H2O → Phosphate + 2 H+ + Undecaprenylphosphate | cytosol | 3.6.1.27 | csto:CGC58_00415 or csto:CGC58_01460 or tmt:Tmath_2104 | -
Udpmurac(Oyl-L-Ala-D-Gamma-Glu-L-Lys-D-Ala-D-Ala):Undecaprenyl-Phosphate Phospho-N-Acetylmuramoyl-Pentapeptide-Transferase | UDPMurAc(oyl-L-Ala-D-gamma-Glu-L-Lys-D-Ala-D-Ala) + Undecaprenylphosphate ⇌ MurAc(oyl-L-Ala-D-gamma-Glu-L-Lys-D-Ala-D-Ala)-diphospho- undecaprenol + UMP | cytosol | 2.7.8.13 | csto:CGC58_08130 | -
Udp-N-Acetylmuramoyl-L-Alanyl-Gamma-D-Glutamyl-Meso-2,6-Diaminopimeloyl-D-Alanyl-D-Alanine:Undecaprenyl-Phosphate Phospho-N-Acetylmuramoyl-Pentapeptide-Transferase | Undecaprenylphosphate + UDP-N-acetylmuramoyl-L-alanyl-D-glutamyl-6-carboxy-L-lysyl-D-alanyl- D-alanine ⇌ UMP + Undecaprenyl-diphospho-N-acetylmuramoyl-L-alanyl-D-glutamyl-meso-2-6-diaminopimeloyl-D-alanyl-D-alanine | cytosol | 2.7.8.13 | csto:CGC58_08130 | -
Udp-N-Acetyl-D-Glucosamine:Undecaprenyl-Diphospho-N-Acetylmuramoyl-L-Alanyl-Gamma-D-Glutamyl-Meso-2,6-Diaminopimeloyl-D-Alanyl-D-Alanine 4-Beta-N-Acetylglucosaminlytransferase | Undecaprenyl-diphospho-N-acetylmuramoyl-L-alanyl-D-glutamyl-meso-2-6-diaminopimeloyl-D-alanyl-D-alanine + UDP-N-acetylglucosamine ⇌ Undecaprenyl-diphospho-N-acetylmuramoyl--N-acetylglucosamine-L-ala-D-glu-meso-2-6-diaminopimeloyl-D-ala-D-ala + UDP | cytosol | 2.4.1.227 | lxy:O159_16300 or csto:CGC58_08100 | -
Udp-N-Acetyl-D-Glucosamine:N-Acetyl-Alpha-D-Muramyl(Oyl-L-Ala-Gamma-D-Glu-L-Lys-D-Ala-D-Ala)-Diphosphoundecaprenol 4-Beta-N-Acetylglucosaminlytransferase | MurAc(oyl-L-Ala-D-gamma-Glu-L-Lys-D-Ala-D-Ala)-diphospho- undecaprenol + UDP-N-acetylglucosamine ⇌ Undecaprenyl-diphospho-N-acetylmuramoyl-(N-acetylglucosamine)-L-alanyl-gamma-D-glutamyl-L-lysyl-D-alanyl-D-alanine + UDP | cytosol | 2.4.1.227 | lxy:O159_16300 or csto:CGC58_08100 | -
Udp-N-Acetylmuramoyl-L-Alanyl-D-Glutamyl-L-Lysine:Alanyl-D-Alanine Ligase (Adp-Forming) | UDP-N-acetylmuramoyl-L-alanyl-D-glutamyl-L-lysine + ATP + Ala-Ala ⇌ UDP-N-acetylmuramoyl-L-alanyl-D-glutamyl-L-lysyl-D-alanyl-D-alanine + ADP + Phosphate + H+ | cytosol | 6.3.2.10 | kim:G3T16_04170 or csto:CGC58_05535 or hmo:HM1_1592 | -

Genes: csto:CGC58_00415, csto:CGC58_01460, tmt:Tmath_2104, kim:G3T16_04170, csto:CGC58_05535, hmo:HM1_1592, lxy:O159_16300, csto:CGC58_08100, csto:CGC58_08130

Subsystem: Peptidoglycan biosynthesis